Organism: Physcomitrium patens
Source: MapMan bin assignment (MapMan store resource 542)

Genes assigned to this bin (1):
- pp3c5_15010v3.1

MapMan bin: RNA processing > mRNA silencing > transacting siRNA pathway > stabilization factor (SGS3)
Identifier: 16.5.1.7
Parent bin: RNA processing > mRNA silencing > transacting siRNA pathway
